Pathway: Carotenoid biosynthesis - Pseudomonas parafulva
KEGG pathway ppv00906
Organism: Pseudomonas parafulva (Prokaryotes > Bacteria > other Gammaproteobacteria > Pseudomonas)
The steps and any description are KEGG's general ones. This genome's genes are matched to them by orthology.
Class: Metabolism > Metabolism of terpenoids and polyketides

## Zeaxanthin biosynthesis, lycopene => beta-carotene => zeaxanthin (module M01045, complete in this genome)
1) Lycopene <=> gamma-Carotene (R05341, EC 5.5.1.19). Catalysed by lycopene beta-cyclase: NJ69_06685.
2) gamma-Carotene <=> beta-Carotene (R03824, EC 5.5.1.19). Catalysed by lycopene beta-cyclase: NJ69_06685.
3) beta-Carotene => beta-Cryptoxanthin. beta-Carotene + 2 Reduced ferredoxin + H+ + Oxygen <=> beta-Cryptoxanthin + 2 Oxidized ferredoxin + H2O (R07558, EC 1.14.15.24). Catalysed by beta-carotene 3-hydroxylase: NJ69_07695, NJ69_06670.
4) beta-Cryptoxanthin => Zeaxanthin. beta-Cryptoxanthin + 2 Reduced ferredoxin + H+ + Oxygen <=> Zeaxanthin + 2 Oxidized ferredoxin + H2O (R07559, EC 1.14.15.24). Catalysed by beta-carotene 3-hydroxylase: NJ69_07695, NJ69_06670.

## Lutein biosynthesis, plants, lycopene => lutein (module M01040, partly present)
1) Lycopene => delta-Carotene. Reaction R06963. No gene is listed for this step.
2) delta-Carotene <=> alpha-Carotene (R06962, EC 5.5.1.19). Catalysed by lycopene beta-cyclase: NJ69_06685.
3) alpha-Carotene => Zeinoxanthin. alpha-Carotene + 2 Reduced ferredoxin + H+ + Oxygen <=> Zeinoxanthin + 2 Oxidized ferredoxin + H2O (R07530, EC 1.14.15.24). Catalysed by beta-carotene 3-hydroxylase: NJ69_07695, NJ69_06670.
4) Zeinoxanthin => Lutein. Reaction R07531. No gene is listed for this step.

## Further reactions
  15-cis-Phytoene => all-trans-Phytofluene. 15-cis-Phytoene + Acceptor <=> all-trans-Phytofluene + Reduced acceptor (R09692, EC 1.3.99.28, 1.3.99.29, 1.3.99.31). Catalysed by phytoene desaturase: NJ69_06680.
  all-trans-Phytofluene => all-trans-zeta-Carotene. all-trans-Phytofluene + Acceptor <=> all-trans-zeta-Carotene + Reduced acceptor (R04787, EC 1.3.99.28, 1.3.99.29, 1.3.99.31). Catalysed by phytoene desaturase: NJ69_06680.
  all-trans-zeta-Carotene => all-trans-Neurosporene. all-trans-zeta-Carotene + Reduced acceptor + Oxygen <=> all-trans-Neurosporene + 2 H2O + Acceptor (R04798, EC 1.3.99.26, 1.3.99.28, 1.3.99.31). Catalysed by phytoene desaturase: NJ69_06680.
  all-trans-Neurosporene => Lycopene. all-trans-Neurosporene + Reduced acceptor + Oxygen <=> Lycopene + Acceptor + 2 H2O (R04800, EC 1.3.99.26, 1.3.99.31). Catalysed by phytoene desaturase: NJ69_06680.
  Canthaxanthin => Phoenicoxanthin. Canthaxanthin + 2 Reduced ferredoxin + H+ + Oxygen <=> Phoenicoxanthin + 2 Oxidized ferredoxin + H2O (R07568, EC 1.14.15.24). Catalysed by beta-carotene 3-hydroxylase: NJ69_07695, NJ69_06670.
  Phoenicoxanthin => Astaxanthin. Phoenicoxanthin + 2 Reduced ferredoxin + H+ + Oxygen <=> Astaxanthin + 2 Oxidized ferredoxin + H2O (R07572, EC 1.14.15.24). Catalysed by beta-carotene 3-hydroxylase: NJ69_07695, NJ69_06670.
  all-trans-Neurosporene <=> beta-Zeacarotene (R04801, EC 5.5.1.19). Catalysed by lycopene beta-cyclase: NJ69_06685.
  beta-Zeacarotene <=> 7,8-Dihydro-beta-carotene (R07856, EC 5.5.1.19). Catalysed by lycopene beta-cyclase: NJ69_06685.
  alpha-Cryptoxanthin => Lutein. alpha-Cryptoxanthin + 2 Reduced ferredoxin + H+ + Oxygen <=> Lutein + 2 Oxidized ferredoxin + H2O (R07851, EC 1.14.15.24). Catalysed by beta-carotene 3-hydroxylase: NJ69_07695, NJ69_06670.
  Echinenone => 3'-Hydroxyechinenone. Echinenone + 2 Reduced ferredoxin + H+ + Oxygen <=> 3'-Hydroxyechinenone + 2 Oxidized ferredoxin + H2O (R07561, EC 1.14.15.24). Catalysed by beta-carotene 3-hydroxylase: NJ69_07695, NJ69_06670.
  3'-Hydroxyechinenone => Adonixanthin. 3'-Hydroxyechinenone + 2 Reduced ferredoxin + H+ + Oxygen <=> Adonixanthin + 2 Oxidized ferredoxin + H2O (R07569, EC 1.14.15.24). Catalysed by beta-carotene 3-hydroxylase: NJ69_07695, NJ69_06670.
  Echinenone => 3-Hydroxyechinenone. Echinenone + 2 Reduced ferredoxin + H+ + Oxygen <=> 3-Hydroxyechinenone + 2 Oxidized ferredoxin + H2O (R07562, EC 1.14.15.24). Catalysed by beta-carotene 3-hydroxylase: NJ69_07695, NJ69_06670.
  3-Hydroxyechinenone => Adonixanthin. 3-Hydroxyechinenone + 2 Reduced ferredoxin + H+ + Oxygen <=> Adonixanthin + 2 Oxidized ferredoxin + H2O (R07570, EC 1.14.15.24). Catalysed by beta-carotene 3-hydroxylase: NJ69_07695, NJ69_06670.
  Zeaxanthin => Zeaxanthin diglucoside. Zeaxanthin + 2 UDP-glucose <=> Zeaxanthin diglucoside + 2 UDP (R07574, EC 2.4.1.276). Catalysed by zeaxanthin glucosyltransferase: NJ69_06690.

## Modules complete in this genome
  Zeaxanthin biosynthesis, lycopene => beta-carotene => zeaxanthin (M01045)
